Organism: Candidatus Thiodiazotropha endolucinida. Proteins placed by automatic annotation (unreviewed entries).

Sub-pathway: 7,8-dihydroneopterin triphosphate from GTP
Step 1 of 1: GTP cyclohydrolase I (EC 3.5.4.16). Genes: folE2 (CODIS_08080, A0A7Z0VNZ9)
  GTP + H2O = 7,8-dihydroneopterin 3'-triphosphate + formate + H(+) [RHEA:17473]

Pathway: 7,8-dihydroneopterin triphosphate biosynthesis (cofactor biosynthesis) in Candidatus Thiodiazotropha endolucinida.
